Tyrosine metabolism in unclassified Bacteroides (metagenomic species pangenome msp_0102)
Subsystem of Gut microbiome atlas model msp_0102, a genome-scale metabolic model of unclassified Bacteroides (metagenomic species pangenome msp_0102). It holds 6 reactions.
The model file names no subsystems; reactions are grouped by the subsystem or pathway that their identifiers have in BiGG, VMH, KEGG or MetaCyc, so a group may be only a fragment of its pathway.

1. 3-Fumarylpyruvate acylhydrolase (rxn00801), EC 3.7.1.5
   H2O + 3-Fumarylpyruvate -> Pyruvate + H+ + Fumarate  (cytosol)

2. 4-Hydroxyphenylacetate:CoA ligase (AMP-forming) (rxn01946), EC 6.2.1.30, 6.2.1.-
   ATP + CoA + H+ + 4-Hydroxyphenylacetate -> PPi + AMP + 4-Hydroxyphenylacetyl-CoA  (cytosol)

3. 5-carboxymethyl-2-hydroxymuconic-semialdehyde:NAD+ oxidoreductase (rxn03055), EC 1.2.1.45, 1.2.1.60
   H2O + NAD + 5-Carboxymethyl-2-hydroxymuconic semialdehyde -> NADH + 2 H+ + 5-Carboxymethyl-2-hydroxymuconate  (cytosol)

4. 5-Carboxymethyl-2-hydroxymuconate (rxn03040), EC 5.3.3.10
   5-Carboxymethyl-2-hydroxymuconate -> 5-Carboxy-2-oxohept-3-enedioate  (cytosol)

5. 5-Carboxymethyl-2-hydroxymuconic-semialdehyde:NADP+ oxidoreductase (rxn03056), EC 1.2.1.45
   H2O + NADP + 5-Carboxymethyl-2-hydroxymuconic semialdehyde -> NADPH + 2 H+ + 5-Carboxymethyl-2-hydroxymuconate  (cytosol)

6. 3,4-Dihydroxyphenylethyleneglycol:NAD+ oxidoreductase (rxn03333), EC 1.1.1.1
   NADH + H+ + 3,4-Dihydroxymandelaldehyde -> NAD + 3,4-Dihydroxyphenylethyleneglycol  (cytosol)